Organism: Hesseltinella vesiculosa. Proteins placed by automatic annotation (unreviewed entries).

Other members. Genes: DM01DRAFT_1325015 (A0A1X2GCH7), DM01DRAFT_1361821 (A0A1X2GPS8)

Pathway: protein neddylation (protein modification) in Hesseltinella vesiculosa.
